Pathway: Sulfur relay system - Stakelama tenebrarum
KEGG pathway spzr04122
Organism: Stakelama tenebrarum (Prokaryotes > Bacteria > Alphaproteobacteria > Stakelama)
The steps and any description are KEGG's general ones. This genome's genes are matched to them by orthology.
Class: Genetic Information Processing > Folding, sorting and degradation

Interactions and regulation (reference wiring, genes placed by orthology):
  Key: -> activation, -| inhibition, => induced expression, =| repressed expression, --- binding, -+- dissociation, ..> indirect effect, -/- lost interaction, ... state change.
  G5C33_13380 [iscS]/G5C33_13385 [iscS] -> G5C33_17740 [TST]
  moaD --- moeB
  moaD -> G5C33_06470 [MOCS2B]
  G5C33_13380 [iscS]/G5C33_13385 [iscS] -> moeB

Genes:
  G5C33_13380: cysteine desulfurase [K04487; EC 2.8.1.7]
  G5C33_13385: aminotransferase class V-fold PLP-dependent enzyme [K04487; EC 2.8.1.7]
  G5C33_17740: sulfurtransferase [K01011; EC 2.8.1.1, 2.8.1.2]
  mnmA (G5C33_03265): tRNA 2-thiouridine(34) synthase MnmA [K00566; EC 2.8.1.13]
  G5C33_06470: molybdenum cofactor biosynthesis protein MoaE [K03635; EC 2.8.1.12]
  moaA (G5C33_10310): GTP 3',8-cyclase MoaA [K03639; EC 4.1.99.22]
  moaD (G5C33_06465): molybdopterin converting factor subunit 1 [K03636]
  moeB (G5C33_06980): molybdopterin-synthase adenylyltransferase MoeB [K21029; EC 2.7.7.80]
  moaC (G5C33_12005): cyclic pyranopterin monophosphate synthase MoaC [K03637; EC 4.6.1.17]
  moaB (G5C33_11540): molybdenum cofactor biosynthesis protein B [K03638; EC 2.7.7.75]
